# Secondary metabolism > terpenoids > methylerythritol phosphate (MEP) pathway > 2-C-methyl-D-erythritol 2,4-cyclodiphosphate synthase

Organism: Carpinus fangiana
Source: MapMan bin assignment (PLAZA 5.0)

Genes assigned to this bin (1):
- Cfa012239

Identifier: 9.1.2.6
Parent bin: Secondary metabolism > terpenoids > methylerythritol phosphate (MEP) pathway
